IMP biosynthesis via de novo pathway in Pseudomonas rhizosphaerae

Class: Purine metabolism. Proteins placed by automatic annotation (unreviewed entries).

Sub-pathway: IMP from 5-formamido-1-(5-phospho-D-ribosyl)imidazole-4-carboxamide
Step 1 of 1: IMP cyclohydrolase (EC 3.5.4.10); phosphoribosylaminoimidazolecarboxamide formyltransferase (EC 2.1.2.3). Genes: purH (LT40_13730, A0A089ZQX3)
  IMP + H2O = 5-formamido-1-(5-phospho-D-ribosyl)imidazole-4-carboxamide [RHEA:18445]
  (6R)-10-formyltetrahydrofolate + 5-amino-1-(5-phospho-beta-D-ribosyl)imidazole-4-carboxamide = 5-formamido-1-(5-phospho-D-ribosyl)imidazole-4-carboxamide + (6S)-5,6,7,8-tetrahydrofolate [RHEA:22192]

Sub-pathway: N(1)-(5-phospho-D-ribosyl)glycinamide from 5-phospho-alpha-D-ribose 1-diphosphate
Step 1 of 2: amidophosphoribosyltransferase (EC 2.4.2.14). Genes: purF (LT40_01000, A0A089YI44)
  5-phospho-beta-D-ribosylamine + L-glutamate + diphosphate = 5-phospho-alpha-D-ribose 1-diphosphate + L-glutamine + H2O [RHEA:14905]
Step 2 of 2: phosphoribosylamine--glycine ligase (EC 6.3.4.13). Genes: purD (LT40_13735, A0A089YVJ6)
  5-phospho-beta-D-ribosylamine + glycine + ATP = N(1)-(5-phospho-beta-D-ribosyl)glycinamide + ADP + phosphate + H(+) [RHEA:17453]

Sub-pathway: N(2)-formyl-N(1)-(5-phospho-D-ribosyl)glycinamide from N(1)-(5-phospho-D-ribosyl)glycinamide (10-formyl THF route)
Step 1 of 1: phosphoribosylglycinamide formyltransferase 1 (EC 2.1.2.2). Genes: purN (LT40_06700, A0A089YL42)
  N(1)-(5-phospho-beta-D-ribosyl)glycinamide + (6R)-10-formyltetrahydrofolate = N(2)-formyl-N(1)-(5-phospho-beta-D-ribosyl)glycinamide + (6S)-5,6,7,8-tetrahydrofolate + H(+) [RHEA:15053]

Sub-pathway: N(2)-formyl-N(1)-(5-phospho-D-ribosyl)glycinamide from N(1)-(5-phospho-D-ribosyl)glycinamide (formate route)
Step 1 of 1: phosphoribosylglycinamide formyltransferase 2 (EC 6.3.1.21). Genes: purT (LT40_20665, A0A089YT95)
  N(1)-(5-phospho-beta-D-ribosyl)glycinamide + formate + ATP = N(2)-formyl-N(1)-(5-phospho-beta-D-ribosyl)glycinamide + ADP + phosphate + H(+) [RHEA:24829]

Sub-pathway: 5-amino-1-(5-phospho-D-ribosyl)imidazole from N(2)-formyl-N(1)-(5-phospho-D-ribosyl)glycinamide
Step 1 of 2: phosphoribosylformylglycinamidine synthase (EC 6.3.5.3). Genes: purL (LT40_20610, A0A089YVK1)
  N(2)-formyl-N(1)-(5-phospho-beta-D-ribosyl)glycinamide + L-glutamine + ATP + H2O = 2-formamido-N(1)-(5-O-phospho-beta-D-ribosyl)acetamidine + L-glutamate + ADP + phosphate + H(+) [RHEA:17129]
Step 2 of 2: phosphoribosylformylglycinamidine cyclo-ligase (EC 6.3.3.1). Genes: purM (LT40_06705, A0A089YNG0)
  2-formamido-N(1)-(5-O-phospho-beta-D-ribosyl)acetamidine + ATP = 5-amino-1-(5-phospho-beta-D-ribosyl)imidazole + ADP + phosphate + H(+) [RHEA:23032]

Sub-pathway: 5-amino-1-(5-phospho-D-ribosyl)imidazole-4-carboxylate from 5-amino-1-(5-phospho-D-ribosyl)imidazole (N5-CAIR route)
Step 1 of 2: 5-(carboxyamino)imidazole ribonucleotide synthase (EC 6.3.4.18). Genes: purK (LT40_16595, A0A089YX24)
  5-amino-1-(5-phospho-beta-D-ribosyl)imidazole + hydrogencarbonate + ATP = 5-carboxyamino-1-(5-phospho-D-ribosyl)imidazole + ADP + phosphate + 2 H(+) [RHEA:19317]
Step 2 of 2: 5-(carboxyamino)imidazole ribonucleotide mutase (EC 5.4.99.18). Genes: purE (LT40_16590, A0A089ZR80)
  5-carboxyamino-1-(5-phospho-D-ribosyl)imidazole + H(+) = 5-amino-1-(5-phospho-D-ribosyl)imidazole-4-carboxylate [RHEA:13193]

Sub-pathway: 5-amino-1-(5-phospho-D-ribosyl)imidazole-4-carboxamide from 5-amino-1-(5-phospho-D-ribosyl)imidazole-4-carboxylate
Step 1 of 2: phosphoribosylaminoimidazolesuccinocarboxamide synthase (EC 6.3.2.6). Genes: purC (LT40_00180, A0A089ZPH8)
  5-amino-1-(5-phospho-D-ribosyl)imidazole-4-carboxylate + L-aspartate + ATP = (2S)-2-[5-amino-1-(5-phospho-beta-D-ribosyl)imidazole-4-carboxamido]succinate + ADP + phosphate + 2 H(+) [RHEA:22628]
Step 2 of 2: adenylosuccinate lyase (EC 4.3.2.2). Genes: LT40_11555 (A0A089ZQP4)
  N(6)-(1,2-dicarboxyethyl)-AMP = fumarate + AMP [RHEA:16853]
  (2S)-2-[5-amino-1-(5-phospho-beta-D-ribosyl)imidazole-4-carboxamido]succinate = 5-amino-1-(5-phospho-beta-D-ribosyl)imidazole-4-carboxamide + fumarate [RHEA:23920]

Sub-pathway: formate from 10-formyl-5,6,7,8-tetrahydrofolate
Step 1 of 1: formyltetrahydrofolate deformylase (EC 3.5.1.10). Genes: purU (LT40_04340, A0A089YSK0), purU (LT40_14405, A0A089ZQZ9)
  (6R)-10-formyltetrahydrofolate + H2O = (6S)-5,6,7,8-tetrahydrofolate + formate + H(+) [RHEA:19833]
